A KEGG organism pathway
Organism: Candidatus Nitrospira allomarina (Prokaryotes > Bacteria > Nitrospirota > Nitrospira)
Derived from the reference map by orthology, which does not show that the pathway is active here.

Reaction sequence 1
1) D-Glyceraldehyde 3-phosphate + Pyruvate <=> 1-Deoxy-D-xylulose 5-phosphate. Pyruvate + D-Glyceraldehyde 3-phosphate <=> 1-Deoxy-D-xylulose 5-phosphate + CO2 (R05636, EC 2.2.1.7). Catalysed by 1-deoxy-D-xylulose-5-phosphate synthase: dxs (PP769_06225).
2) 1-Deoxy-D-xylulose 5-phosphate => 2-C-Methyl-D-erythritol 4-phosphate. 2-C-Methyl-D-erythritol 4-phosphate + NADP+ <=> 1-Deoxy-D-xylulose 5-phosphate + NADPH + H+ (R05688, EC 1.1.1.267). Catalysed by 1-deoxy-D-xylulose-5-phosphate reductoisomerase: PP769_18295.
3) 2-C-Methyl-D-erythritol 4-phosphate => 4-(Cytidine 5'-diphospho)-2-C-methyl-D-erythritol. 2-C-Methyl-D-erythritol 4-phosphate + CTP <=> 4-(Cytidine 5'-diphospho)-2-C-methyl-D-erythritol + Diphosphate (R05633, EC 2.7.7.60). Catalysed by 2-C-methyl-D-erythritol 4-phosphate cytidylyltransferase: ispD (PP769_13020).
4) 4-(Cytidine 5'-diphospho)-2-C-methyl-D-erythritol => 2-Phospho-4-(cytidine 5'-diphospho)-2-C-methyl-D-erythritol. 4-(Cytidine 5'-diphospho)-2-C-methyl-D-erythritol + ATP <=> 2-Phospho-4-(cytidine 5'-diphospho)-2-C-methyl-D-erythritol + ADP (R05634, EC 2.7.1.148). Catalysed by 4-diphosphocytidyl-2-C-methyl-D-erythritol kinase: ispE (PP769_06710).
5) 2-Phospho-4-(cytidine 5'-diphospho)-2-C-methyl-D-erythritol => 2-C-Methyl-D-erythritol 2,4-cyclodiphosphate. 2-Phospho-4-(cytidine 5'-diphospho)-2-C-methyl-D-erythritol <=> 2-C-Methyl-D-erythritol 2,4-cyclodiphosphate + CMP (R05637, EC 4.6.1.12). Catalysed by 2-C-methyl-D-erythritol 2,4-cyclodiphosphate synthase: ispF (PP769_13025).
6) 2-C-Methyl-D-erythritol 2,4-cyclodiphosphate => 1-Hydroxy-2-methyl-2-butenyl 4-diphosphate. 2-C-Methyl-D-erythritol 2,4-cyclodiphosphate + 2 Reduced ferredoxin <=> 1-Hydroxy-2-methyl-2-butenyl 4-diphosphate + H2O + 2 Oxidized ferredoxin (R08689, EC 1.17.7.1). Catalysed by (E)-4-hydroxy-3-methylbut-2-enyl-diphosphate synthase: ispG (PP769_06230). Alternatively: 1-Hydroxy-2-methyl-2-butenyl 4-diphosphate + H2O + Oxidized flavodoxin <=> 2-C-Methyl-D-erythritol 2,4-cyclodiphosphate + Reduced flavodoxin (R10859, EC 1.17.7.3). Catalysed by (E)-4-hydroxy-3-methylbut-2-enyl-diphosphate synthase: ispG.
7) 1-Hydroxy-2-methyl-2-butenyl 4-diphosphate => Isopentenyl diphosphate. 1-Hydroxy-2-methyl-2-butenyl 4-diphosphate + 2 Reduced ferredoxin + 2 H+ <=> Isopentenyl diphosphate + 2 Oxidized ferredoxin + H2O (R05884, EC 1.17.7.4). Catalysed by 4-hydroxy-3-methylbut-2-en-1-yl diphosphate reductase: ispH (PP769_00470), ispH (PP769_02240).
8) Isopentenyl diphosphate <=> Dimethylallyl diphosphate (R01123, EC 5.3.3.2). Catalysed by isopentenyl-diphosphate Delta-isomerase: idi (PP769_02245).

Reaction sequence 2
1) Dimethylallyl diphosphate + Isopentenyl diphosphate => Geranyl diphosphate. Dimethylallyl diphosphate + Isopentenyl diphosphate <=> Diphosphate + Geranyl diphosphate (R01658, EC 2.5.1.1). Catalysed by geranylgeranyl diphosphate synthase, type II: PP769_02270, PP769_05050.
2) Geranyl diphosphate + Isopentenyl diphosphate => trans,trans-Farnesyl diphosphate. Geranyl diphosphate + Isopentenyl diphosphate <=> Diphosphate + trans,trans-Farnesyl diphosphate (R02003, EC 2.5.1.10). Catalysed by geranylgeranyl diphosphate synthase, type II: PP769_02270, PP769_05050.
3) trans,trans-Farnesyl diphosphate + Isopentenyl diphosphate => Geranylgeranyl diphosphate. trans,trans-Farnesyl diphosphate + Isopentenyl diphosphate <=> Diphosphate + Geranylgeranyl diphosphate (R02061, EC 2.5.1.29). Catalysed by geranylgeranyl diphosphate synthase, type II: PP769_02270, PP769_05050.

Further reactions
Acetyl-CoA <=> Acetoacetyl-CoA. 2 Acetyl-CoA <=> CoA + Acetoacetyl-CoA (R00238, EC 2.3.1.9). Catalysed by acetyl-CoA C-acetyltransferase: PP769_13795, PP769_13820.
1-Hydroxy-2-methyl-2-butenyl 4-diphosphate => Dimethylallyl diphosphate. Dimethylallyl diphosphate + 2 Oxidized ferredoxin + H2O <=> 1-Hydroxy-2-methyl-2-butenyl 4-diphosphate + 2 Reduced ferredoxin + 2 H+ (R08210, EC 1.17.7.4). Catalysed by 4-hydroxy-3-methylbut-2-en-1-yl diphosphate reductase: ispH.
trans,trans-Farnesyl diphosphate => di-trans,poly-cis-Undecaprenyl diphosphate. trans,trans-Farnesyl diphosphate + 8 Isopentenyl diphosphate <=> di-trans,poly-cis-Undecaprenyl diphosphate + 8 Diphosphate (R06447, EC 2.5.1.31). Catalysed by undecaprenyl diphosphate synthase: PP769_18285.
trans,trans-Farnesyl diphosphate => all-trans-Octaprenyl diphosphate. trans,trans-Farnesyl diphosphate + 5 Isopentenyl diphosphate <=> all-trans-Octaprenyl diphosphate + 5 Diphosphate (R09248, EC 2.5.1.90). Catalysed by octaprenyl-diphosphate synthase: PP769_00220.

Compounds on the reference map, across all species
Pyruvate; Acetyl-CoA; D-Glyceraldehyde 3-phosphate; Isopentenyl diphosphate; Dimethylallyl diphosphate; Acetoacetyl-CoA; Geranyl diphosphate; Geranylgeranyl diphosphate; (S)-3-Hydroxy-3-methylglutaryl-CoA; (R)-Mevalonate; trans,trans-Farnesyl diphosphate; (R)-5-Phosphomevalonate; (2E,6E)-Farnesol; (R)-5-Diphosphomevalonate; all-trans-Hexaprenyl diphosphate; cis-1,4-Polyisoprene; 2-trans,6-trans-Farnesal; all-trans-Nonaprenyl diphosphate; all-trans-Octaprenyl diphosphate; all-trans-Heptaprenyl diphosphate; Protein C-terminal S-farnesyl-L-cysteine; di-trans,poly-cis-Undecaprenyl diphosphate; Protein C-terminal S-farnesyl-L-cysteine methyl ester; Phytyl diphosphate; ditrans,polycis-Polyprenyl diphosphate; Polyprenol; 2-C-Methyl-D-erythritol 4-phosphate; 4-(Cytidine 5'-diphospho)-2-C-methyl-D-erythritol; 2-Phospho-4-(cytidine 5'-diphospho)-2-C-methyl-D-erythritol; 1-Deoxy-D-xylulose 5-phosphate; 2-C-Methyl-D-erythritol 2,4-cyclodiphosphate; 1-Hydroxy-2-methyl-2-butenyl 4-diphosphate; Isoprene; 2-cis,6-trans-Farnesyl diphosphate; all-trans-Decaprenyl diphosphate; trans,octacis-Decaprenyl diphosphate; Farnesylcysteine; 2-cis,6-cis-Farnesyl diphosphate; tritrans,heptacis-Undecaprenyl diphosphate; trans,polycis-Polyprenyl diphosphate; S-Farnesyl protein; trans,trans-Farnesyl phosphate; Isopentenyl phosphate; (R)-Mevalonate 3-phosphate; (R)-Mevalonate 3,5-bisphosphate; trans-Anhydromevalonate 5-phosphate

Name of this pathway: Terpenoid backbone biosynthesis - Candidatus Nitrospira allomarina
KEGG pathway nall00900
Class: Metabolism > Metabolism of terpenoids and polyketides

Terpenoids, also known as isoprenoids, are a large class of natural products consisting of isoprene (C5) units. There are two biosynthetic pathways, the mevalonate pathway and the non-mevalonate pathway or the MEP/DOXP pathway, for the terpenoid building blocks: isopentenyl diphosphate (IPP) and dimethylallyl diphosphate (DMAPP). The action of prenyltransferases then generates higher-order building blocks: geranyl diphosphate (GPP), farsenyl diphosphate (FPP), and geranylgeranyl diphosphate (GGPP), which are the precursors of monoterpenoids (C10), sesquiterpenoids (C15), and diterpenoids (C20), respectively. Condensation of these building blocks gives rise to the precursors of sterols (C30) and carotenoids (C40). The MEP/DOXP pathway is absent in higher animals and fungi, but in green plants the MEP/DOXP and mevalonate pathways co-exist in separate cellular compartments. The MEP/DOXP pathway, operating in the plastids, is responsible for the formation of essential oil monoterpenes and linalyl acetate, some sesquiterpenes, diterpenes, and carotenoids and phytol. The mevalonate pathway, operating in the cytosol, gives rise to triterpenes, sterols, and most sesquiterpenes.

Modules complete in this genome
C10-C20 isoprenoid biosynthesis, bacteria (M00364)
C5 isoprenoid biosynthesis, non-mevalonate pathway (M00096)

Related pathways
Glycolysis / Gluconeogenesis; Steroid biosynthesis; Ubiquinone and other terpenoid-quinone biosynthesis; Cysteine and methionine metabolism; Carotenoid biosynthesis; Sesquiterpenoid and triterpenoid biosynthesis
